Organism: Carica papaya
Source: MapMan bin assignment (PLAZA 5.0)

Enzyme (1):
Cpa.g.sc23.35

Hydration enzyme (1):
Cpa.g.sc5.130

2-oxidase (4):
Cpa.g.sc166.2, Cpa.g.sc18.101, Cpa.g.sc77.94, Cpa.g.sc9.2

MapMan bin: Phytohormone action > gibberellin > modification and degradation
Identifier: 11.6.3
Parent bin: Phytohormone action > gibberellin
Child terms with annotated genes: Phytohormone action > gibberellin > modification and degradation > gibberellin modification enzyme (ELA) (1); Phytohormone action > gibberellin > modification and degradation > gibberellin-A12 hydration enzyme (GAS2) (1); Phytohormone action > gibberellin > modification and degradation > gibberellin 2-oxidase (Ga2-Ox) (4)
